Efferocytosis - Latimeria chalumnae (coelacanth)
KEGG pathway lcm04148
Organism: Latimeria chalumnae (coelacanth) (Eukaryotes > Animals > Fishes > Coelacanthiformes)
Projected from a reference pathway through KEGG orthologs, so not all of it need apply to this organism.
Class: Cellular Processes > Transport and catabolism

## Interactions and regulation (reference wiring, genes placed by orthology)
- CASP3 activates XKR9 group (XKR9, XKR7B, XKR4, 102349531 [XKR4_6_7]).
- CASP3 inhibits ATP8A2 group (ATP8A2, ATP11C, ATP11B, ATP11A).
- XKR9 group binds BSG.
- XKR9 group changes state to Phosphatidylserine.
- Phosphatidylserine binds MFGE8B, GAS6, PROS1, HAVCR2, AGER and STAB1/STAB2.
- MFGE8B binds ITGAV.
- ITGAV binds ITGB3B/ITGB5.
- ITGB3B/ITGB5 binds PTK2.
- PTK2 phosphorylates BCAR1/102355909 [BCAR1].
- BCAR1/102355909 [BCAR1] binds CRK group (CRK, CRKL, 102345797 [CRK], 102364341 [CRK]).
- CRK group activates DOCK1 by binding.
- DOCK1 activates RAC1A/102352006 [RAC1].
- RAC1A/102352006 [RAC1] activates ABCA1/ABCA7/102348684 [ABCA1].
- GAS6 binds MERTKA, AXL and TYRO3.
- MERTKA indirectly activates MAPK1/102354262 [ERK].
- MAPK1/102354262 [ERK] indirectly induces expression of PTGS2 and ATP2A1 group (ATP2A1, ATP2A2, ATP2A3, 102347939 [ATP2A]).
- PTGS2 indirectly activates Prostaglandin E2.
- Prostaglandin E2 activates PTGER2A/PTGER4C/102362374 [PTGER4].
- PTGER2A/PTGER4C/102362374 [PTGER4] indirectly activates CREB1B.
- CREB1B induces expression of TGFB1.
- ATP2A1 group indirectly inhibits CAMK2G2 group (CAMK2G2, CAMK2B, CAMK2A, 102360076 [CAMK2]).
- CAMK2G2 group phosphorylates MAPK11/MAPK12A/MAPK14.
- MAPK11/MAPK12A/MAPK14 phosphorylates MAPKAPK2.
- MAPKAPK2 changes state to ALOX5A (phosphorylation).
- AXL binds ELMO1.
- ELMO1 binds DOCK1.
- TYRO3 binds ELMO1.
- PROS1 binds MERTKA and TYRO3.
- HAVCR2 activates RAC1A/102352006 [RAC1].
- AGER binds RAC1A/102352006 [RAC1].
- STAB1/STAB2 binds GULP1A.
- GULP1A activates RAC1A/102352006 [RAC1].
- ATP8A2 group binds TMEM30A.
- ATP8A2 group changes state to Phosphatidylserine.
- ATP binds P2RY2/P2RY6/P2RY12.
- UTP binds P2RY2/P2RY6/P2RY12.
- Sphingosine 1-phosphate binds S1PR1/102345178 [S1PR1].
- S1PR1/102345178 [S1PR1] activates NFATC2A group (NFATC2A, NFATC1, NFATC3A, NFATC4, 102349968 [NFATC1]).
- NFATC2A group induces expression of HIF1AA/ARNT/102360030 [HIF1A].
- HIF1AA/ARNT/102360030 [HIF1A] induces expression of EPOA.
- EPOA binds EPOR.
- EPOR activates JAK2.
- JAK2 phosphorylates MAPK1/102354262 [ERK].
- MAPK1/102354262 [ERK] activates CEBPB.
- CEBPB induces expression of PPARG.
- PPARG binds RXRA.
- PPARG induces expression of MERTKA, GAS6, MFGE8B and CD36.
- THBS1B binds CD36.
- CD36 indirectly activates MAP2K1/MAP2K2A.
- MAP2K1/MAP2K2A phosphorylates MAPK1/102354262 [ERK].
- ANO6 group (ANO6, ANO3, ANO4, ANO5A, ANO7, ANO9B) changes state to Phosphatidylserine.
- CALR3A/CALR binds LRP1 and C1QB/102356609 [C1QA]/106705088 [C1QG].
- C1QB/102356609 [C1QA]/106705088 [C1QG] binds LRP1 and SCARF1.
- LRP1 binds GULP1A.
- SCARF1 binds GULP1A.
- 102357416 [CD47] binds 102345607 [SIRPA_B1_G] group (102345607 [SIRPA_B1_G], 102350590 [SIRPA_B1_G], 102360533 [SIRPA_B1_G], 106705641 [SIRPA_B1_G]).
- 102345607 [SIRPA_B1_G] group activates 102352106 [PTPN6] and PTPN11B/PTPN11A.
- ADAM17 group (ADAM17, SI:CH1073-396H14.1, ADAM10A, ADAM9) inhibits MERTKA.
- MEGF10/MEGF11 binds C1QB/102356609 [C1QA]/106705088 [C1QG] and GULP1A.
- RAB5A/RAB5B/RAB5C binds TGFBRAP1 group (TGFBRAP1, VPS8, VPS11, VPS16, VPS18, VPS33A).
- S-Adenosyl-L-methionine activates DNMT3AB.
- DNMT3AB indirectly inhibits DUSP5 group (DUSP5, DUSP7, DUSP2, DUSP8A, DUSP16, 102364337 [DUSP2S]).
- DUSP5 group inhibits MAPK1/102354262 [ERK].
- NAD+ activates SIRT1.
- SIRT1 activates PBX1.
- PBX1 induces expression of IL10.
- SLC66A1 group (SLC66A1, SLC66A1L, 102348167 [PQLC2], 106705101 [PQLC2]) changes state to L-Arginine.
- VPS11 group (VPS11, VPS16, VPS18, VPS33A, VPS39, VPS41) binds ZGC:100918 group (ZGC:100918, RAB7A, RAB7B, 106704515 [RAB7A]).
- LIPF activates NR1H3/NR1H2 and PPARDB/PPARG.
- NR1H3/NR1H2 induces expression of ABCA1/ABCA7/102348684 [ABCA1] and TGFB1.
- PLA2G15 activates PPARDB/PPARG.

## Genes
- UQCRFS1 (102347045): ubiquinol-cytochrome c reductase iron-sulfur subunit [K00411; EC 7.1.1.8]
- ALOX5A (102353934): arachidonate 5-lipoxygenase [K00461; EC 1.13.11.34]
- LIPF (102348301): lipase A, lysosomal acid type [K01052; EC 3.1.1.13]
- 102363742: caspase-13-like [K01370; EC 3.4.22.36]
- ARG2 (102353873): arginase [K01476; EC 3.5.3.1]
- ODC1 (102362234): ornithine decarboxylase 1 [K01581; EC 4.1.1.17]
- CASP3 (106705928): caspase 3 [K02187; EC 3.4.22.56]
- PANX1A (102356176): pannexin 1 [K03443]
- PROS1 (102356208): protein S [K03908]
- 102356609: complement C1q subcomponent subunit A-like [K03986]
- C1QB (106705089): complement C1q B chain [K03987]
- 106705088: complement C1q subcomponent subunit C-like [K03988]
- PTGER2A (102345258): prostaglandin E receptor 2 [K04259]
- 102362374: prostaglandin E2 receptor EP4 subtype-like [K04261]
- PTGER4C (102365646): prostaglandin E2 receptor EP4 subtype-like [K04261]
- P2RY2 (102366618): P2Y purinoceptor 2 [K04269]
- P2RY6 (102365254): P2Y purinoceptor 6 [K04272]
- 102345178: sphingosine 1-phosphate receptor 1 [K04288]
- S1PR1 (102346859): sphingosine 1-phosphate receptor 1 [K04288]
- P2RY12 (102356751): P2Y purinoceptor 12 [K04298]
- MAP2K1 (102358560): mitogen-activated protein kinase kinase 1 [K04368; EC 2.7.12.2]
- MAP2K2A (102350370): mitogen-activated protein kinase kinase 2 [K04369; EC 2.7.12.2]
- 102354262: mitogen-activated protein kinase 3 [K04371; EC 2.7.11.24]
- MAPK1 (102355992): mitogen-activated protein kinase 1 [K04371; EC 2.7.11.24]
- 102352006: ras-related C3 botulinum toxin substrate 1-like [K04392]
- RAC1A (102367135): ras-related C3 botulinum toxin substrate 1 (rho family, small GTP binding protein Rac1) [K04392]
- CASP7 (102357990): caspase 7 [K04397; EC 3.4.22.60]
- 102367521: caspase-3-like [K04397; EC 3.4.22.60]
- 102345797: C-crk adapter molecule crk [K04438]
- CRK (102350481): CRK proto-oncogene, adaptor protein [K04438]
- CRKL (102352845): C-crk adapter molecule crk [K04438]
- 102364341: C-crk adapter molecule crk [K04438]
- MAPK11 (102354316): mitogen-activated protein kinase 11 [K04441; EC 2.7.11.24]
- MAPK12A (102354774): mitogen-activated protein kinase 12 [K04441; EC 2.7.11.24]
- MAPK14 (102358042): mitogen-activated protein kinase 14 [K04441; EC 2.7.11.24]
- MAPKAPK2 (102362783): mitogen-activated protein kinase-activated protein kinase 2 [K04443; EC 2.7.11.1]
- 102349968: nuclear factor of activated T-cells, cytoplasmic 1-like [K04446]
- NFATC1 (102350112): nuclear factor of activated T-cells, cytoplasmic 1 [K04446]
- JAK2 (102352797): Janus kinase 2 [K04447; EC 2.7.10.2]
- DUSP5 (102345316): dual specificity phosphatase 5 [K04459; EC 3.1.3.16, 3.1.3.48]
- DUSP7 (102352074): dual specificity phosphatase 7 [K04459; EC 3.1.3.16, 3.1.3.48]
- DUSP2 (102358462): dual specificity phosphatase 2 [K04459; EC 3.1.3.16, 3.1.3.48]
- 102364337: dual specificity protein phosphatase [K04459; EC 3.1.3.16, 3.1.3.48]
- DUSP8A (102366865): dual specificity phosphatase 8 [K04459; EC 3.1.3.16, 3.1.3.48]
- DUSP16 (102367101): dual specificity phosphatase 16 [K04459; EC 3.1.3.16, 3.1.3.48]
- PPARDB (102351196): peroxisome proliferator activated receptor delta [K04504]
- CAMK2G2 (102346458): calcium/calmodulin dependent protein kinase II gamma [K04515; EC 2.7.11.17]
- 102360076: calcium/calmodulin-dependent protein kinase type II subunit delta [K04515; EC 2.7.11.17]
- CAMK2B (102360263): calcium/calmodulin-dependent protein kinase type II subunit beta [K04515; EC 2.7.11.17]
- CAMK2A (102361646): calcium/calmodulin dependent protein kinase II alpha [K04515; EC 2.7.11.17]
- LRP1 (102348949): LDL receptor related protein 1 [K04550]
- SPHK1 (102350955): sphingosine kinase 1 [K04718; EC 2.7.1.91]
- SPHK2 (102367258): sphingosine kinase 2 [K04718; EC 2.7.1.91]
- EPOR (102346018): erythropoietin receptor [K05079]
- AXL (102362552): AXL receptor tyrosine kinase [K05115; EC 2.7.10.1]
- TYRO3 (102355101): tyrosine-protein kinase receptor TYRO3-like [K05116; EC 2.7.10.1]
- MERTKA (102348734): MER proto-oncogene, tyrosine kinase [K05117; EC 2.7.10.1]
- EPOA (102362147): erythropoietin [K05437]
- IL10 (102366797): interleukin 10 [K05443]
- GAS6 (102355935): growth arrest specific 6 [K05464]
- ABCA1 (102348605): ATP binding cassette subfamily A member 1 [K05641]
- 102348684: ATP-binding cassette sub-family A member 1-like [K05641]
- ABCA7 (102366526): ATP binding cassette subfamily A member 7 [K05641]
- 102352106: tyrosine-protein phosphatase non-receptor type 6-like [K05697; EC 3.1.3.48]
- PTK2 (102356941): protein tyrosine kinase 2 [K05725; EC 2.7.10.2]
- 102355909: breast cancer anti-estrogen resistance protein 1-like [K05726]
- BCAR1 (102362517): BCAR1, Cas family scaffolding protein [K05726]
- 102347939: P-type Ca2+ transporter type 2A [K05853; EC 7.2.2.10]
- ATP2A1 (102361733): ATPase sarcoplasmic/endoplasmic reticulum Ca2+ transporting 1 [K05853; EC 7.2.2.10]
- ATP2A2 (102366698): ATPase sarcoplasmic/endoplasmic reticulum Ca2+ transporting 2 [K05853; EC 7.2.2.10]
- ATP2A3 (102367479): P-type Ca2+ transporter type 2A [K05853; EC 7.2.2.10]
- CREB1B (102361965): cAMP responsive element binding protein 1 [K05870]
- ADAM17 (102367618): ADAM metallopeptidase domain 17 [K06059; EC 3.4.24.86]
- PLA2G15 (102358848): lysophospholipase III [K06129; EC 3.1.1.5]
- CD36 (102357286): CD36 molecule [K06259]
- 102357416: leukocyte surface antigen CD47-like [K06266]
- ITGAV (102367090): integrin subunit alpha V [K06487]
- ITGB3B (102349935): integrin subunit beta 3 [K06493]
- BSG (102354248): basigin (Ok blood group) [K06535]
- 102345607: tyrosine-protein phosphatase non-receptor type substrate 1-like [K06551]
- 102350590: tyrosine-protein phosphatase non-receptor type substrate 1-like [K06551]
- 102360533: tyrosine-protein phosphatase non-receptor type substrate 1-like [K06551]
- 106705641: signal-regulatory protein beta-1-like [K06551]
- ITGB5 (102360569): integrin subunit beta 5 [K06588]
- SI:CH1073-396H14.1 (102349523): disintegrin and metalloproteinase domain-containing protein 10-like [K06704; EC 3.4.24.81]
- ADAM10A (102351415): ADAM metallopeptidase domain 10 [K06704; EC 3.4.24.81]
- ADAM9 (102364095): ADAM metallopeptidase domain 9 [K06834; EC 3.4.24.-]
- PTPN11B (102352712): tyrosine-protein phosphatase non-receptor type 11-like [K07293; EC 3.1.3.48]
- PTPN11A (102357168): protein tyrosine phosphatase, non-receptor type 11 [K07293; EC 3.1.3.48]
- SLC2A1 (102360358): solute carrier family 2 member 1 [K07299]
- RAB14 (102352449): RAB14, member RAS oncogene family [K07881]
- RAB5A (102365669): RAB5A, member RAS oncogene family [K07887]
- RAB5B (102366232): ras-related protein Rab-5B-like [K07888]
- RAB5B (102367173): RAB5B, member RAS oncogene family [K07888]
- RAB5C (102367408): RAB5C, member RAS oncogene family [K07889]
- ZGC:100918 (102352152): ras-related protein Rab-7a-like [K07897; EC 3.6.5.2]
- RAB7A (102353448): RAB7A, member RAS oncogene family [K07897; EC 3.6.5.2]
- 106704515: ras-related protein Rab-7a-like [K07897; EC 3.6.5.2]
- RAB7B (102365157): RAB7B, member RAS oncogene family [K07898]
- CALR3A (102353437): calreticulin [K08057]
- CALR (102360381): calreticulin [K08057]
- SLC16A1 (102349680): solute carrier family 16 member 1 [K08179]
- HIF1AA (102348279): hypoxia inducible factor 1 alpha subunit [K08268]
- 102360030: hypoxia-inducible factor 3-alpha-like [K08268]
- GPR132 (102361908): G protein-coupled receptor 132 [K08426]
- RXRA (102345799): retinoid X receptor alpha [K08524]
- PPARG (102360245): peroxisome proliferator activated receptor gamma [K08530]
- NR1H2 (102366585): nuclear receptor subfamily 1 group H member 2 [K08535]
- NR1H3 (102349225): nuclear receptor subfamily 1 group H member 3 [K08536]
- CPT1C (102357148): carnitine palmitoyltransferase 1C [K08765; EC 2.3.1.21]
- CPT1AB (102359458): carnitine palmitoyltransferase 1A [K08765; EC 2.3.1.21]
- ARNT (102355678): aryl hydrocarbon receptor nuclear translocator [K09097]
- PBX1 (102366427): pre-B-cell leukemia transcription factor 1 [K09355]
- CEBPB (102358307): CCAAT/enhancer-binding protein beta [K10048]
- SIRT1 (102348704): sirtuin 1 [K11411; EC 2.3.1.286]
- PTGS2 (102352257): prostaglandin-endoperoxide synthase 2 [K11987; EC 1.14.99.1]
- ELMO1 (102349194): engulfment and cell motility protein 1 [K12366]
- SI:CH211-195B13.1 (102356269): serine/threonine-protein kinase Sgk1-like [K13302; EC 2.7.11.1]
- SGK1 (102364173): serine/threonine-protein kinase Sgk1-like [K13302; EC 2.7.11.1]
- TGFB1 (102364242): transforming growth factor beta 1 [K13375]
- DOCK1 (102349010): dedicator of cytokinesis 1 [K13708]
- ATP8A2 (102354915): phospholipid-transporting ATPase [K14802; EC 7.6.2.1]
- THBS1B (102358103): thrombospondin 1 [K16857]
- MFGE8B (102348976): milk fat globule-EGF factor 8 protein [K17253]
- NFATC2A (102352958): nuclear factor of activated T-cells 2 [K17332]
- NFATC3A (102356282): nuclear factor of activated T-cells 3 [K17333]
- NFATC4 (102352427): nuclear factor of activated T-cells 4 [K17334]
- DNMT3AB (102358591): DNA methyltransferase 3 alpha [K17398; EC 2.1.1.37]
- STAB2 (102353825): stabilin-2 [K19013]
- STAB1 (102365190): stabilin-1 [K19020]
- ANO5A (102354238): anoctamin-5 [K19480]
- ANO3 (102357165): anoctamin-3 [K19498]
- ANO4 (102364218): anoctamin-4 [K19499]
- ANO6 (102364677): anoctamin-6 [K19500]
- ANO7 (102353806): anoctamin-7 [K19501]
- ANO9B (102346812): anoctamin-9 [K19503]
- CPT1B (102352070): carnitine O-palmitoyltransferase 1, muscle isoform-like [K19523; EC 2.3.1.21]
- AGER (102360629): receptor for advanced glycosylation end products [K19722]
- TGFBRAP1 (102362142): transforming growth factor beta receptor associated protein 1 [K20177]
- VPS8 (102355223): VPS8, CORVET complex subunit [K20178]
- VPS11 (102367369): VPS11, CORVET/HOPS core subunit [K20179]
- VPS16 (102345182): VPS16, CORVET/HOPS core subunit [K20180]
- VPS18 (102354296): VPS18, CORVET/HOPS core subunit [K20181]
- VPS33A (102351023): VPS33A, CORVET/HOPS core subunit [K20182]
- VPS39 (102356608): VPS39, HOPS complex subunit [K20183]
- VPS41 (102351074): VPS41, HOPS complex subunit [K20184]
- HAVCR2 (102351149): hepatitis A virus cellular receptor 2 [K20414]
- GULP1A (102366670): GULP, engulfment adaptor PTB domain containing 1 [K23285]
- 102348167: solute carrier family 66 (lysosomal lysine-arginine transporter), member 1 [K23678]
- SLC66A1 (102348263): solute carrier family 66 (lysosomal lysine-arginine transporter), member 1 [K23678]
- SLC66A1L (102362868): solute carrier family 66 (lysosomal lysine-arginine transporter), member 1 [K23678]
- 106705101: solute carrier family 66 (lysosomal lysine-arginine transporter), member 1 [K23678]
- MEGF10 (102359512): multiple EGF like domains 10 [K24068]
- MEGF11 (102359557): multiple EGF like domains 11 [K24068]
- SCARF1 (102359791): scavenger receptor class F member 1 [K24318]
- 102349531: XK-related protein 4/6/7 [K26811]
- XKR7B (102357394): XK-related protein 4/6/7 [K26811]
- XKR4 (102363029): XK-related protein 4/6/7 [K26811]
- XKR9 (102366772): XK-related protein 9 [K26814]
- ATP11C (102346182): phospholipid-transporting ATPase [K26934; EC 7.6.2.1]
- ATP11B (102347589): phospholipid-transporting ATPase [K26934; EC 7.6.2.1]
- ATP11A (102351430): phospholipid-transporting ATPase [K26934; EC 7.6.2.1]
- TMEM30A (102347650): transmembrane protein 30A [K26935]
